RNA biosynthesis > RNA polymerase II-dependent transcription > transcription initiation > TATA box-binding protein (TBP) regulation > NC2 regulator heterodimer > component alpha
Ceratophyllum demersum, MapMan bin assignment (PLAZA 5.0)

Identifier: 15.3.3.6.1.1
Parent bin: RNA biosynthesis > RNA polymerase II-dependent transcription > transcription initiation > TATA box-binding protein (TBP) regulation > NC2 regulator heterodimer

Genes assigned to this bin (2):
- CDE04G1622
- CDE07G0320
